Riboflavin biosynthesis in Gordonia iterans

Class: Cofactor biosynthesis. Proteins placed by automatic annotation (unreviewed entries).

Sub-pathway: 2-hydroxy-3-oxobutyl phosphate from D-ribulose 5-phosphate
Step 1 of 1: 3,4-dihydroxy-2-butanone-4-phosphate synthase (EC 4.1.99.12); GTP cyclohydrolase II (EC 3.5.4.25). Genes: ribBA (C6V83_10410, A0A2S0KKF1)
  D-ribulose 5-phosphate = (2S)-2-hydroxy-3-oxobutyl phosphate + formate + H(+) [RHEA:18457]
  GTP + 4 H2O = 2,5-diamino-6-hydroxy-4-(5-phosphoribosylamino)-pyrimidine + formate + 2 phosphate + 3 H(+) [RHEA:23704]

Sub-pathway: 5-amino-6-(D-ribitylamino)uracil from GTP
Step 2 of 4: diaminohydroxyphosphoribosylaminopyrimidine deaminase (EC 3.5.4.26); 5-amino-6-(5-phosphoribosylamino)uracil reductase (EC 1.1.1.193). Genes: ribD (C6V83_10395, A0A2S0KKF9)
  2,5-diamino-6-hydroxy-4-(5-phosphoribosylamino)-pyrimidine + H2O + H(+) = 5-amino-6-(5-phospho-D-ribosylamino)uracil + NH4(+) [RHEA:21868]
  5-amino-6-(5-phospho-D-ribitylamino)uracil + NADP(+) = 5-amino-6-(5-phospho-D-ribosylamino)uracil + NADPH + H(+) [RHEA:17845]

Sub-pathway: riboflavin from 2-hydroxy-3-oxobutyl phosphate and 5-amino-6-(D-ribitylamino)uracil
Step 1 of 2: 6,7-dimethyl-8-ribityllumazine synthase (EC 2.5.1.78). Genes: ribH (C6V83_10415, A0A2S0KFZ5)
  (2S)-2-hydroxy-3-oxobutyl phosphate + 5-amino-6-(D-ribitylamino)uracil = 6,7-dimethyl-8-(1-D-ribityl)lumazine + phosphate + 2 H2O + H(+) [RHEA:26152]
